COPII-mediated vesicle transport

Organism: Plasmodium falciparum
Source: Reactome R-PFA-204005; GO: COPII vesicle coat assembly (GO:0048208)

Inferred computationally, by protein orthology, from the curated human pathway; names of forms and residue numbers follow that pathway's proteins.

Parent pathway: ER to Golgi Anterograde Transport

Evidence (PubMed): 11252894, 17316621

Steps in order, forming a cycle whose starting point here is arbitrary:

Step 1. TBC1D20 binds RAB1:GTP
TBC1D20 (PF3D7_0323100) + RAB1:GTP -> RAB1:GTP:TBC1D20
Compartment: endoplasmic reticulum-Golgi intermediate compartment membrane
Where:
  RAB1:GTP = complex of RAB1, GTP
  RAB1 = any of RAB1B (PF3D7_0513800), RAB1A (PF3D7_0513800)
  RAB1:GTP:TBC1D20 = complex of TBC1D20 (PF3D7_0323100), RAB1:GTP
Evidence (PubMed): 17684057, 17562788
Followed by: step 2

Step 2. TBC1D20 stimulates GTPase activity of RAB1, resulting in hydrolysis of GTP
RAB1:GTP:TBC1D20 [endoplasmic reticulum-Golgi intermediate compartment membrane] -> TBC1D20 (PF3D7_0323100) [endoplasmic reticulum-Golgi intermediate compartment membrane] + RAB1:GDP [cytosol]
Catalysed by: RAB1:GTP:TBC1D20 [endoplasmic reticulum-Golgi intermediate compartment membrane], GTPase activity (EC 3.6.5.-)
Where:
  RAB1:GDP = complex of GDP, RAB1
Evidence (PubMed): 17684057

Step 3. COPII coat binds TRAPPCII and RAB1:GDP
TRAPPCII [cytosol] + RAB1:GDP [cytosol] + COPII cargo:receptors:SEC23:SEC24:SEC13:SEC31:SEC23IP:v-SNAREs [ER to Golgi transport vesicle membrane] -> COPII cargo:receptors:SEC23:SEC24:SEC13:SEC31:SEC23IP:v-SNAREs:TRAPPCII:RAB1:GDP [COPII-coated ER to Golgi transport vesicle]
Where:
  TRAPPCII = complex of TRAPPC6B (PF3D7_0618700), TRAPPC5, Ghost homologue of TRAPPC10, TRAPPC3 (PF3D7_0418500), TRAPPC9 (PF3D7_0719900), TRAPPC6A (PF3D7_0618700), TRAPPC2 (PF3D7_1332300), TRAPPC4 (PF3D7_0310700), TRAPPC1 (PF3D7_1405200), TRAPPC2L (PF3D7_0816700)
  COPII cargo:receptors:SEC23:SEC24:SEC13:SEC31:SEC23IP:v-SNAREs = complex of LMAN receptor:glycosylated cargo, SEC13:SEC31:SEC23IP, ER-to-ERGIC v-SNARES, SEC23:SEC24
  LMAN receptor:glycosylated cargo = complex of LMAN family receptors, (Glc)3(GlcNAc)2(Man)9-CTSC (PF3D7_0404700)
  LMAN family receptors = any of LMAN1 hexamer, LMAN1L (PF3D7_0103900), LMAN2 (PF3D7_0103900), LMAN2L (PF3D7_0103900)
  LMAN1 hexamer = complex of 6 LMAN1 (PF3D7_0103900)
  (Glc)3(GlcNAc)2(Man)9-CTSC (PF3D7_0404700): with N4-(N-acetylamino)glucosyl-L-asparagine
  SEC13:SEC31:SEC23IP = complex of 2 SEC31, 2 SEC13 (PF3D7_1230700), SEC23IP (PF3D7_0814400)
  SEC31 = any of SEC31A (PF3D7_0214100), SEC31B (PF3D7_0214100)
  ER-to-ERGIC v-SNARES = any of PalmC-YKT6 (PF3D7_1324700)
  PalmC-YKT6 (PF3D7_1324700): with S-palmitoyl-L-cysteine at 194
  SEC23:SEC24 = complex of SEC23A (PF3D7_0822600), SEC24
  SEC24 = any of SEC24A (PF3D7_1361100), SEC24B (PF3D7_1361100)
  COPII cargo:receptors:SEC23:SEC24:SEC13:SEC31:SEC23IP:v-SNAREs:TRAPPCII:RAB1:GDP = complex of TRAPPCII, RAB1:GDP, COPII cargo:receptors:SEC23:SEC24:SEC13:SEC31:SEC23IP:v-SNAREs
Evidence (PubMed): 17287728, 20966969, 24917561, 21532587
Followed by: step 4

Step 4. Nucleotide exchange on RAB1
COPII cargo:receptors:SEC23:SEC24:SEC13:SEC31:SEC23IP:v-SNAREs:TRAPPCII:RAB1:GDP [COPII-coated ER to Golgi transport vesicle] + GTP [cytosol] -> GDP [cytosol] + COPII cargo:receptors:SEC23:SEC24:SEC13:SEC31:SEC23IP:v-SNAREs:TRAPPCII:RAB1:GTP [COPII-coated ER to Golgi transport vesicle]
Catalysed by: COPII cargo:receptors:SEC23:SEC24:SEC13:SEC31:SEC23IP:v-SNAREs:TRAPPCII:RAB1:GDP [COPII-coated ER to Golgi transport vesicle], guanyl-nucleotide exchange factor activity (active unit: TRAPPCII)
Where:
  COPII cargo:receptors:SEC23:SEC24:SEC13:SEC31:SEC23IP:v-SNAREs:TRAPPCII:RAB1:GTP = complex of TRAPPCII, RAB1:GTP, COPII cargo:receptors:SEC23:SEC24:SEC13:SEC31:SEC23IP:v-SNAREs
Evidence (PubMed): 24917561, 19656848

Step 5. SAR1 Activation And Membrane Binding
SAR1B:GDP [cytosol] + GTP [cytosol] -> GDP [cytosol] + SAR1B:GTP [endoplasmic reticulum membrane]
Catalysed by: PREB (PF3D7_1116400) [endoplasmic reticulum membrane], guanyl-nucleotide exchange factor activity
Where:
  SAR1B:GDP = complex of GDP, SAR1B (PF3D7_0416800)
  SAR1B:GTP = complex of GTP, SAR1B (PF3D7_0416800)
Evidence (PubMed): 10825291, 25202031, 10982397
Followed by: step 6

Step 6. Inner coat assembly and cargo binding
SEC23:SEC24 [cytosol] + LMAN receptor:glycosylated cargo [endoplasmic reticulum membrane] + SAR1B:GTP [endoplasmic reticulum membrane] -> COPII cargo receptors:SAR1B:GTP:SEC23:SEC24 [endoplasmic reticulum membrane]
Where:
  COPII cargo receptors:SAR1B:GTP:SEC23:SEC24 = complex of LMAN receptor:glycosylated cargo, SAR1B:GTP, SEC23:SEC24
Evidence (PubMed): 10825291, 10982397
Followed by: step 7

Step 7. Loss of SAR1B GTPase
COPII cargo receptors:SAR1B:GTP:SEC23:SEC24 [endoplasmic reticulum membrane] -> SEC23:SEC24 [cytosol] + LMAN receptor:glycosylated cargo [endoplasmic reticulum membrane] + SAR1B:GDP [cytosol] + Pi [cytosol]
Catalysed by: COPII cargo receptors:SAR1B:GTP:SEC23:SEC24 [endoplasmic reticulum membrane], GTPase activity (EC 3.6.5.-)
Evidence (PubMed): 10825291, 10982397, 17316621
Followed by: step 5

Members (20): PF3D7_0103900, PF3D7_0214100, PF3D7_0310700, PF3D7_0323100, PF3D7_0404700, PF3D7_0416800, PF3D7_0418500, PF3D7_0513800, PF3D7_0618700, PF3D7_0719900, PF3D7_0814400, PF3D7_0816700, PF3D7_0822600, PF3D7_1116400, PF3D7_1230700, PF3D7_1324700, PF3D7_1332300, PF3D7_1361100, PF3D7_1405200, TRAPPC5